MapMan bin: Redox homeostasis > glutathione-based redox regulation
Species: Arabidopsis thaliana
Database: MapMan bin assignment (MapMan store resource 532)
Identifier: 10.3
Parent bin: Redox homeostasis
Child terms with annotated genes: Redox homeostasis > glutathione-based redox regulation > glutathione biosynthesis (2); Redox homeostasis > glutathione-based redox regulation > glutathione degradation (5); Redox homeostasis > glutathione-based redox regulation > glutathione S-transferase activities (50)

Redox homeostasis > glutathione-based redox regulation > glutathione biosynthesis (2):
- GSH2 (glutathione synthetase 2)
- GSH1 (glutamate-cysteine ligase)

Redox homeostasis > glutathione-based redox regulation > glutathione degradation (5):
AT1G44790, AT4G08790, AT4G31290, AT5G26220, OXP1

Redox homeostasis > glutathione-based redox regulation > glutathione S-transferase activities (50):
AT1G77290, ATGSTF13, ERD9, GSTF10, GSTF11, GSTF12, GSTF14, GSTF2, GSTF3, GSTF4, GSTF5, GSTF6, GSTF7, GSTF8, GSTF9, GSTL1, GSTL2, GSTL3, GSTT1, GSTT2, GSTT3, GSTU1, GSTU10, GSTU11, GSTU12,
GSTU13, GSTU14, GSTU15, GSTU16, GSTU18, GSTU19, GSTU2, GSTU20, GSTU21, GSTU22, GSTU23, GSTU24, GSTU25, GSTU26, GSTU27, GSTU28, GSTU3, GSTU4, GSTU5, GSTU6, GSTU7, GSTU8, GSTU9, GSTZ1, GSTZ2
